One subsystem of EMBL GEMs Tetragenococcus muriaticus DSM 15685, a genome-scale metabolic model of Tetragenococcus muriaticus DSM 15685: 104 reactions and 31 genes.
The model file names no subsystems; reactions are grouped by the subsystem or pathway that their identifiers have in BiGG, VMH, KEGG or MetaCyc, so a group may be only a fragment of its pathway.

- Acetoacetyl-ACP + H+ + NADPH <=> (3R)-3-Hydroxyacyl-[acyl-carrier protein] + NADP+ in the cytosol. 3-oxoacyl-[acyl-carrier-protein] reductase (n-C4:0) (EC 1.1.1.100), encoded by WP_028789526.1 or WP_028790451.1 or WP_028790889.1.
- (3R)-3-Hydroxyacyl-[acyl-carrier protein] => But-2-enoyl-[acyl-carrier protein] + H2O in the cytosol. 3-hydroxyacyl-[acyl-carrier-protein] dehydratase (n-C4:0) (EC 4.2.1.58), encoded by WP_038026459.1.
- But-2-enoyl-[acyl-carrier protein] + H+ + NADH => Butyryl-ACP (n-C4:0ACP) + NAD+ in the cytosol. Enoyl-[acyl-carrier-protein] reductase (NADH) (n-C4:0) (EC 2.3.1.-), encoded by WP_028790882.1.
- Butyryl-ACP (n-C4:0ACP) + H+ + Malonyl-[acyl-carrier protein] => 3-Oxohexanoyl-[acyl-carrier protein] + Acyl carrier protein + CO2 in the cytosol. 3-oxoacyl-[acyl-carrier-protein] synthase (n-C6:0) (EC 2.3.1.86), encoded by WP_028790448.1 or WP_028790452.1.
- 3-Oxohexanoyl-[acyl-carrier protein] + H+ + NADPH <=> (R)-3-Hydroxyhexanoyl-[acyl-carrier protein] + NADP+ in the cytosol. 3-oxoacyl-[acyl-carrier-protein] reductase (n-C6:0) (EC 2.3.1.86), encoded by WP_028789526.1 or WP_028790451.1 or WP_028790889.1.
- (R)-3-Hydroxyhexanoyl-[acyl-carrier protein] => H2O + Trans-Hex-2-enoyl-[acyl-carrier protein] in the cytosol. 3-hydroxyacyl-[acyl-carrier-protein] dehydratase (n-C6:0) (EC 4.2.1.59), encoded by WP_038026459.1.
- H+ + NADH + Trans-Hex-2-enoyl-[acyl-carrier protein] => Hexanoyl-ACP (n-C6:0ACP) + NAD+ in the cytosol. Enoyl-[acyl-carrier-protein] reductase (NADH) (n-C6:0) (EC 2.3.1.-), encoded by WP_028790882.1.
- H+ + Hexanoyl-ACP (n-C6:0ACP) + Malonyl-[acyl-carrier protein] => 3-Oxooctanoyl-[acyl-carrier protein] + Acyl carrier protein + CO2 in the cytosol. 3-oxoacyl-[acyl-carrier-protein] synthase (n-C8:0) (EC 2.3.1.86), encoded by WP_028790448.1 or WP_028790452.1.
- 3-Oxooctanoyl-[acyl-carrier protein] + H+ + NADPH <=> (R)-3-Hydroxyoctanoyl-[acyl-carrier protein] + NADP+ in the cytosol. 3-oxoacyl-[acyl-carrier-protein] reductase (n-C8:0) (EC 2.3.1.86), encoded by WP_028789526.1 or WP_028790451.1 or WP_028790889.1.
- (R)-3-Hydroxyoctanoyl-[acyl-carrier protein] => H2O + Trans-Oct-2-enoyl-[acyl-carrier protein] in the cytosol. 3-hydroxyacyl-[acyl-carrier-protein] dehydratase (n-C8:0) (EC 4.2.1.59), encoded by WP_038026459.1.
- H+ + NADH + Trans-Oct-2-enoyl-[acyl-carrier protein] => NAD+ + Octanoyl-ACP (n-C8:0ACP) in the cytosol. Enoyl-[acyl-carrier-protein] reductase (NADH) (n-C8:0) (EC 2.3.1.-), encoded by WP_028790882.1.
- H+ + Malonyl-[acyl-carrier protein] + Octanoyl-ACP (n-C8:0ACP) => 3-Oxodecanoyl-[acyl-carrier protein] + Acyl carrier protein + CO2 in the cytosol. 3-oxoacyl-[acyl-carrier-protein] synthase (n-C10:0) (EC 2.3.1.86), encoded by WP_028790448.1 or WP_028790452.1.
- 3-Oxodecanoyl-[acyl-carrier protein] + H+ + NADPH <=> (R)-3-Hydroxydecanoyl-[acyl-carrier protein] + NADP+ in the cytosol. 3-oxoacyl-[acyl-carrier-protein] reductase (n-C10:0) (EC 2.3.1.86), encoded by WP_028789526.1 or WP_028790451.1 or WP_028790889.1.
- (R)-3-Hydroxydecanoyl-[acyl-carrier protein] => H2O + Trans-Dec-2-enoyl-[acyl-carrier protein] in the cytosol. 3-hydroxyacyl-[acyl-carrier-protein] dehydratase (n-C10:0) (EC 4.2.1.59), encoded by WP_038026459.1.
- H+ + NADH + Trans-Dec-2-enoyl-[acyl-carrier protein] => Decanoyl-ACP (n-C10:0ACP) + NAD+ in the cytosol. Enoyl-[acyl-carrier-protein] reductase (NADH) (n-C10:0) (EC 2.3.1.-), encoded by WP_028790882.1.
- Decanoyl-ACP (n-C10:0ACP) + H+ + Malonyl-[acyl-carrier protein] => 3-Oxododecanoyl-[acyl-carrier protein] + Acyl carrier protein + CO2 in the cytosol. 3-oxoacyl-[acyl-carrier-protein] synthase (n-C12:0) (EC 2.3.1.86), encoded by WP_028790448.1 or WP_028790452.1.
- 3-Oxododecanoyl-[acyl-carrier protein] + H+ + NADPH <=> (R)-3-Hydroxydodecanoyl-[acyl-carrier protein] + NADP+ in the cytosol. 3-oxoacyl-[acyl-carrier-protein] reductase (n-C12:0) (EC 2.3.1.86), encoded by WP_028789526.1 or WP_028790451.1 or WP_028790889.1.
- (R)-3-Hydroxydodecanoyl-[acyl-carrier protein] => H2O + Trans-Dodec-2-enoyl-[acyl-carrier protein] in the cytosol. 3-hydroxyacyl-[acyl-carrier-protein] dehydratase (n-C12:0) (EC 4.2.1.59), encoded by WP_038026459.1.
- H+ + NADH + Trans-Dodec-2-enoyl-[acyl-carrier protein] => Dodecanoyl-ACP (n-C12:0ACP) + NAD+ in the cytosol. Enoyl-[acyl-carrier-protein] reductase (NADH) (n-C12:0) (EC 2.3.1.-), encoded by WP_028790882.1.
- Dodecanoyl-ACP (n-C12:0ACP) + H+ + Malonyl-[acyl-carrier protein] => 3-Oxotetradecanoyl-[acyl-carrier protein] + Acyl carrier protein + CO2 in the cytosol. 3-oxoacyl-[acyl-carrier-protein] synthase (n-C14:0) (EC 2.3.1.86), encoded by WP_028790448.1 or WP_028790452.1.
- 3-Oxotetradecanoyl-[acyl-carrier protein] + H+ + NADPH <=> (R)-3-Hydroxytetradecanoyl-[acyl-carrier protein] + NADP+ in the cytosol. 3-oxoacyl-[acyl-carrier-protein] reductase (n-C14:0) (EC 2.3.1.86), encoded by WP_028789526.1 or WP_028790451.1 or WP_028790889.1.
- (R)-3-Hydroxytetradecanoyl-[acyl-carrier protein] => H2O + Trans-Tetradec-2-enoyl-[acyl-carrier protein] in the cytosol. 3-hydroxyacyl-[acyl-carrier-protein] dehydratase (n-C14:0) (EC 4.2.1.59), encoded by WP_038026459.1.
- H+ + NADH + Trans-Tetradec-2-enoyl-[acyl-carrier protein] => Myristoyl-ACP (n-C14:0ACP) + NAD+ in the cytosol. Enoyl-[acyl-carrier-protein] reductase (NADH) (n-C14:0) (EC 2.3.1.-), encoded by WP_028790882.1.
- H+ + Malonyl-[acyl-carrier protein] + Myristoyl-ACP (n-C14:0ACP) => 3-Oxohexadecanoyl-[acyl-carrier protein] + Acyl carrier protein + CO2 in the cytosol. 3-oxoacyl-[acyl-carrier-protein] synthase (n-C16:0) (EC 2.3.1.86), encoded by WP_028790448.1 or WP_028790452.1.
- 3-Oxohexadecanoyl-[acyl-carrier protein] + H+ + NADPH <=> R-3-hydroxypalmitoyl-[acyl-carrier protein] + NADP+ in the cytosol. 3-oxoacyl-[acyl-carrier-protein] reductase (n-C16:0) (EC 2.3.1.86), encoded by WP_028789526.1 or WP_028790451.1 or WP_028790889.1.
- R-3-hydroxypalmitoyl-[acyl-carrier protein] => H2O + Trans-Hexadec-2-enoyl-[acyl-carrier protein] in the cytosol. 3-hydroxyacyl-[acyl-carrier-protein] dehydratase (n-C16:0) (EC 4.2.1.59), encoded by WP_038026459.1.
- H+ + NADH + Trans-Hexadec-2-enoyl-[acyl-carrier protein] => NAD+ + Palmitoyl-ACP (n-C16:0ACP) in the cytosol. Enoyl-[acyl-carrier-protein] reductase (NADH) (n-C16:0) (EC 1.3.1.9), encoded by WP_028790882.1.
- H+ + Malonyl-[acyl-carrier protein] + Palmitoyl-ACP (n-C16:0ACP) => 3-Oxooctadecanoyl-[acyl-carrier protein] + Acyl carrier protein + CO2 in the cytosol. 3-oxoacyl-[acyl-carrier-protein] synthase (n-C18:0) (EC 2.3.1.41), encoded by WP_028790448.1 or WP_028790452.1.
- 3-Oxooctadecanoyl-[acyl-carrier protein] + H+ + NADPH <=> (R)-3-Hydroxyoctadecanoyl-[acyl-carrier protein] + NADP+ in the cytosol. 3-oxoacyl-[acyl-carrier-protein] reductase (n-C18:0) (EC 1.1.1.100), encoded by WP_028789526.1 or WP_028790451.1 or WP_028790889.1.
- (R)-3-Hydroxyoctadecanoyl-[acyl-carrier protein] => H2O + Trans-octadec-2-enoyl-[acyl-carrier protein] in the cytosol. 3-hydroxyacyl-[acyl-carrier-protein] dehydratase (n-C18:0) (EC 4.2.1.61), encoded by WP_038026459.1.
- H+ + NADH + Trans-octadec-2-enoyl-[acyl-carrier protein] => NAD+ + Octadecanoyl-ACP (n-C18:0ACP) in the cytosol. Enoyl-[acyl-carrier-protein] reductase (NADH) (n-C18:0) (EC 1.3.1.9), encoded by WP_028790882.1.
- H+ + NADPH + Trans-octadec-2-enoyl-[acyl-carrier protein] => NADP+ + Octadecanoyl-ACP (n-C18:0ACP) in the cytosol. Enoyl-[acyl-carrier-protein] reductase (NADPH) (n-C18:0) (EC 1.3.1.10), encoded by WP_028790882.1.
- Acyl carrier protein + ATP + Tetradecanoate (n-C14:0) => AMP + Myristoyl-ACP (n-C14:0ACP) + Diphosphate in the cytosol. Acyl-[acyl-carrier-protein] synthetase (n-C14:0) (EC 6.2.1.20), no gene assigned.
- Acyl carrier protein + ATP + Tetradecenoate (n-C14:1) => AMP + Diphosphate + Cis-tetradec-7-enoyl-[acyl-carrier protein] (n-C14:1) in the cytosol. Acyl-[acyl-carrier-protein] synthetase  (n-C14:1) (EC 6.2.1.20), no gene assigned.
- H+ + Malonyl-[acyl-carrier protein] + Cis-tetradec-7-enoyl-[acyl-carrier protein] (n-C14:1) => 3-oxo-cis-palm-9-eoyl-[acyl-carrier protein] + Acyl carrier protein + CO2 in the cytosol. 3-oxoacyl-[acyl-carrier-protein] synthase (n-C16:1) (EC 2.3.1.41), encoded by WP_028790448.1 or WP_028790452.1.
- 3-oxo-cis-palm-9-eoyl-[acyl-carrier protein] + H+ + NADPH => (R)-3-hydroxy-cis-palm-9-eoyl-[acyl-carrier protein] + NADP+ in the cytosol. 3-oxoacyl-[acyl-carrier-protein] reductase (n-C16:1) (EC 1.1.1.100), encoded by WP_028789526.1 or WP_028790451.1 or WP_028790889.1.
- (R)-3-hydroxy-cis-palm-9-eoyl-[acyl-carrier protein] => H2O + Trans-3-cis-9-palmitoleoyl-[acyl-carrier protein] in the cytosol. 3-hydroxyacyl-[acyl-carrier-protein] dehydratase (n-C16:1) (EC 4.2.1.61), encoded by WP_038026459.1.
- H+ + NADH + Trans-3-cis-9-palmitoleoyl-[acyl-carrier protein] => Cis-hexadec-9-enoyl-[acyl-carrier protein] (n-C16:1) + NAD+ in the cytosol. Enoyl-[acyl-carrier-protein] reductase (NADH) (n-C16:1) (EC 1.3.1.9), encoded by WP_028790882.1.
- H+ + Cis-hexadec-9-enoyl-[acyl-carrier protein] (n-C16:1) + Malonyl-[acyl-carrier protein] => 3-oxo-cis-vacc-11-enoyl-[acyl-carrier protein] + Acyl carrier protein + CO2 in the cytosol. 3-oxoacyl-[acyl-carrier-protein] synthase (n-C18:1) (EC 2.3.1.179), encoded by WP_028790448.1 or WP_028790452.1.
- 3-oxo-cis-vacc-11-enoyl-[acyl-carrier protein] + H+ + NADPH => (R)-3-hydroxy-cis-vacc-11-enoyl-[acyl-carrier protein] + NADP+ in the cytosol. 3-oxoacyl-[acyl-carrier-protein] reductase (n-C18:1) (EC 1.1.1.100), encoded by WP_028789526.1 or WP_028790451.1 or WP_028790889.1.
- (R)-3-hydroxy-cis-vacc-11-enoyl-[acyl-carrier protein] => H2O + Trans-3-cis-11-vacceoyl-[acyl-carrier protein] in the cytosol. 3-hydroxyacyl-[acyl-carrier-protein] dehydratase (n-C18:1) (EC 4.2.1.61), encoded by WP_038026459.1.
- H+ + NADH + Trans-3-cis-11-vacceoyl-[acyl-carrier protein] => NAD+ + Cis-octadec-11-enoyl-[acyl-carrier protein] (n-C18:1) in the cytosol. Enoyl-[acyl-carrier-protein] reductase (NADH) (n-C18:1) (EC 1.3.1.9), encoded by WP_028790882.1.
- H+ + NADPH + Trans-3-cis-11-vacceoyl-[acyl-carrier protein] => NADP+ + Cis-octadec-11-enoyl-[acyl-carrier protein] (n-C18:1) in the cytosol. Enoyl-[acyl-carrier-protein] reductase (NADPH) (n-C18:1) (EC 1.3.1.10), encoded by WP_028790882.1.
- Acyl carrier protein + ATP + Hexadecanoate (n-C16:0) => AMP + Palmitoyl-ACP (n-C16:0ACP) + Diphosphate in the cytosol. Acyl-[acyl-carrier-protein] synthetase  (n-C16:0) (EC 6.2.1.20), no gene assigned.
- Acyl carrier protein + ATP + Hexadecenoate (n-C16:1) => AMP + Cis-hexadec-9-enoyl-[acyl-carrier protein] (n-C16:1) + Diphosphate in the cytosol. Acyl-[acyl-carrier-protein] synthetase  (n-C16:1), no gene assigned.
- Acyl carrier protein + ATP + Octadecenoate (n-C18:1) => AMP + Cis-octadec-11-enoyl-[acyl-carrier protein] (n-C18:1) + Diphosphate in the cytosol. Acyl-[acyl-carrier-protein] synthetase  (n-C18:1), no gene assigned.
- Acyl carrier protein + ATP + Octadecanoate (n-C18:0) => AMP + Octadecanoyl-ACP (n-C18:0ACP) + Diphosphate in the cytosol. Acyl-[acyl-carrier-protein] synthetase  (n-C18:0) (EC 6.2.1.20), no gene assigned.
- Acyl carrier protein + ATP + Dodecanoate (n-C12:0) => AMP + Dodecanoyl-ACP (n-C12:0ACP) + Diphosphate in the cytosol. Acyl-[acyl-carrier-protein] synthetase  (n-C12:0) (EC 6.2.1.), no gene assigned.
- H+ + NADPH + Trans-3-cis-9-palmitoleoyl-[acyl-carrier protein] => Cis-hexadec-9-enoyl-[acyl-carrier protein] (n-C16:1) + NADP+ in the cytosol. Enoyl-[acyl-carrier-protein] reductase (NADPH) (n-C16:1) (EC 1.3.1.10), encoded by WP_028790882.1.
- H+ + NADPH + Trans-Hexadec-2-enoyl-[acyl-carrier protein] => NADP+ + Palmitoyl-ACP (n-C16:0ACP) in the cytosol. Enoyl-[acyl-carrier-protein] reductase (NADPH) (n-C16:0) (EC 1.3.1.10), encoded by WP_028790882.1.
- H+ + NADPH + Trans-Tetradec-2-enoyl-[acyl-carrier protein] => Myristoyl-ACP (n-C14:0ACP) + NADP+ in the cytosol. Enoyl-[acyl-carrier-protein] reductase (NADPH) (n-C14:0) (EC 2.3.1.86), encoded by WP_028790882.1.
- H+ + NADPH + Trans-Dodec-2-enoyl-[acyl-carrier protein] => Dodecanoyl-ACP (n-C12:0ACP) + NADP+ in the cytosol. Enoyl-[acyl-carrier-protein] reductase (NADPH) (n-C12:0) (EC 2.3.1.86), encoded by WP_028790882.1.
- H+ + NADPH + Trans-Dec-2-enoyl-[acyl-carrier protein] => Decanoyl-ACP (n-C10:0ACP) + NADP+ in the cytosol. Enoyl-[acyl-carrier-protein] reductase (NADPH) (n-C10:0) (EC 2.3.1.86), encoded by WP_028790882.1.
- Trans-Dec-2-enoyl-[acyl-carrier protein] <=> Cis-dec-3-enoyl-[acyl-carrier protein] (n-C10:1) in the cytosol. Trans-2-decenoyl-ACP isomerase, no gene assigned.
- Cis-dec-3-enoyl-[acyl-carrier protein] (n-C10:1) + H+ + Malonyl-[acyl-carrier protein] => 3-oxo-cis-dodec-5-enoyl-[acyl-carrier protein] + Acyl carrier protein + CO2 in the cytosol. 3-oxoacyl-[acyl-carrier-protein] synthase (n-C12:1) (EC 2.3.1.41), encoded by WP_028790448.1 or WP_028790452.1.
- 3-oxo-cis-dodec-5-enoyl-[acyl-carrier protein] + H+ + NADPH => (R)-3-hydroxy-cis-dodec-5-enoyl-[acyl-carrier protein] + NADP+ in the cytosol. 3-oxoacyl-[acyl-carrier-protein] reductase (n-C12:1) (EC 1.1.1.100), encoded by WP_028789526.1 or WP_028790451.1 or WP_028790889.1.
- (R)-3-hydroxy-cis-dodec-5-enoyl-[acyl-carrier protein] => H2O + Trans-3-cis-5-dodecenoyl-[acyl-carrier protein] in the cytosol. 3-hydroxyacyl-[acyl-carrier-protein] dehydratase (n-C12:1) (EC 4.2.1.61), encoded by WP_038026459.1.
- H+ + NADH + Trans-3-cis-5-dodecenoyl-[acyl-carrier protein] => Cis-dodec-5-enoyl-[acyl-carrier protein] (n-C12:1) + NAD+ in the cytosol. Enoyl-[acyl-carrier-protein] reductase (NADH) (n-C12:1) (EC 1.3.1.9), encoded by WP_028790882.1.
- Cis-dodec-5-enoyl-[acyl-carrier protein] (n-C12:1) + H+ + Malonyl-[acyl-carrier protein] => 3-oxo-cis-myristol-7-eoyl-[acyl-carrier protein] + Acyl carrier protein + CO2 in the cytosol. 3-oxoacyl-[acyl-carrier-protein] synthase (n-C14:1) (EC 2.3.1.41), encoded by WP_028790448.1 or WP_028790452.1.
- 3-oxo-cis-myristol-7-eoyl-[acyl-carrier protein] + H+ + NADPH => (R)-3-hydroxy-cis-myristol-7-eoyl-[acyl-carrier protein] + NADP+ in the cytosol. 3-oxoacyl-[acyl-carrier-protein] reductase (n-C14:1) (EC 1.1.1.100), encoded by WP_028789526.1 or WP_028790451.1 or WP_028790889.1.
- (R)-3-hydroxy-cis-myristol-7-eoyl-[acyl-carrier protein] => H2O + Trans-3-cis-7-myristoleoyl-[acyl-carrier protein] in the cytosol. 3-hydroxyacyl-[acyl-carrier-protein] dehydratase (n-C14:1) (EC 4.2.1.61), encoded by WP_038026459.1.
- H+ + NADH + Trans-3-cis-7-myristoleoyl-[acyl-carrier protein] => NAD+ + Cis-tetradec-7-enoyl-[acyl-carrier protein] (n-C14:1) in the cytosol. Enoyl-[acyl-carrier-protein] reductase (NADH) (n-C14:1) (EC 1.3.1.9), encoded by WP_028790882.1.
- H+ + NADPH + Trans-3-cis-7-myristoleoyl-[acyl-carrier protein] => NADP+ + Cis-tetradec-7-enoyl-[acyl-carrier protein] (n-C14:1) in the cytosol. Enoyl-[acyl-carrier-protein] reductase (NADPH) (n-C14:1) (EC 1.3.1.10), encoded by WP_028790882.1.
- H+ + NADPH + Trans-3-cis-5-dodecenoyl-[acyl-carrier protein] => Cis-dodec-5-enoyl-[acyl-carrier protein] (n-C12:1) + NADP+ in the cytosol. Enoyl-[acyl-carrier-protein] reductase (NADPH) (n-C12:1) (EC 1.3.1.10), encoded by WP_028790882.1.
- H2O + Octanoyl-ACP (n-C8:0ACP) => Acyl carrier protein + H+ + Octanoate (n-C8:0) in the cytosol. Fatty-acyl-ACP hydrolase (EC 3.1.2.21), no gene assigned.
- H+ + NADPH + Trans-Oct-2-enoyl-[acyl-carrier protein] => NADP+ + Octanoyl-ACP (n-C8:0ACP) in the cytosol. Enoyl-[acyl-carrier-protein] reductase (NADPH) (n-C8:0) (EC 2.3.1.86), encoded by WP_028790882.1.
- H+ + NADPH + Trans-Hex-2-enoyl-[acyl-carrier protein] => Hexanoyl-ACP (n-C6:0ACP) + NADP+ in the cytosol. Enoyl-[acyl-carrier-protein] reductase (NADPH) (n-C6:0) (EC 2.3.1.86), encoded by WP_028790882.1.
- But-2-enoyl-[acyl-carrier protein] + H+ + NADPH => Butyryl-ACP (n-C4:0ACP) + NADP+ in the cytosol. Enoyl-[acyl-carrier-protein] reductase (NADPH) (n-C4:0) (EC 2.3.1.86), encoded by WP_028790882.1.
- 2 D-Alanine + ATP <=> ADP + D-Alanyl-D-alanine + H+ + Phosphate in the cytosol. D-alanine-D-alanine ligase (reversible) (EC 6.3.2.4), encoded by WP_028789906.1 or WP_028789945.1.
- D-Alanyl-D-alanine + ATP + UDP-N-acetylmuramoyl-L-alanyl-D-gamma-glutamyl-meso-2,6-diaminopimelate => ADP + H+ + Phosphate + UDP-N-acetylmuramoyl-L-alanyl-D-glutamyl-meso-2,6-diaminopimeloyl-D-alanyl-D-alanine in the cytosol. UDP-N-acetylmuramoyl-L-alanyl-D-glutamyl-meso-2,6-diaminopimeloyl-D-alanyl-D-alanine synthetase (EC 6.3.2.10), encoded by WP_028789907.1.
- Undecaprenyl phosphate + UDP-N-acetylmuramoyl-L-alanyl-D-glutamyl-meso-2,6-diaminopimeloyl-D-alanyl-D-alanine => Undecaprenyl-diphospho-N-acetylmuramoyl-L-alanyl-D-glutamyl-meso-2,6-diaminopimeloyl-D-alanyl-D-alanine + UMP in the cytosol. Phospho-N-acetylmuramoyl-pentapeptide-transferase (meso-2,6-diaminopimelate) (EC 2.7.8.13), encoded by WP_028789971.1.
- UDP-N-acetyl-D-glucosamine + Undecaprenyl-diphospho-N-acetylmuramoyl-L-alanyl-D-glutamyl-meso-2,6-diaminopimeloyl-D-alanyl-D-alanine => H+ + Undecaprenyl-diphospho-N-acetylmuramoyl-(N-acetylglucosamine)-L-ala-D-glu-meso-2,6-diaminopimeloyl-D-ala-D-ala + UDP in the cytosol. UDP-N-acetylglucosamine-N-acetylmuramyl-(pentapeptide)pyrophosphoryl-undecaprenol N-acetylglucosamine transferase (EC 2.4.1.227), encoded by WP_028789969.1.
- Ethanolamine => Acetaldehyde + Ammonium in the cytosol. Ethanolamine ammonia-lyase (EC 4.3.1.7), no gene assigned.
- ATP [cytosol] + CoA [cytosol] + H+ [periplasm] + Tetradecanoate (n-C14:0) [periplasm] => AMP [cytosol] + H+ [cytosol] + Diphosphate [cytosol] + Tetradecanoyl-CoA (n-C14:0CoA) [cytosol]. Fatty-acid-CoA ligase (tetradecanoate transport via vectoral Co-A coupling), no gene assigned.
- H2O + Tetradecanoyl-CoA (n-C14:0CoA) => CoA + H+ + Tetradecanoate (n-C14:0) in the cytosol. Fatty-acid-CoA thioesterase (tetradecanoate) (EC 3.1.2.2), encoded by WP_028790461.1.
- ATP [cytosol] + CoA [cytosol] + H+ [periplasm] + Tetradecenoate (n-C14:1) [periplasm] => AMP [cytosol] + H+ [cytosol] + Diphosphate [cytosol] + Tetradecenoyl-CoA (n-C14:1CoA) [cytosol]. Fatty-acid-CoA ligase (tetradecenoate transport via vectoral Co-A coupling), no gene assigned.
- H2O + Tetradecenoyl-CoA (n-C14:1CoA) => CoA + H+ + Tetradecenoate (n-C14:1) in the cytosol. Fatty-acid-CoA thioesterase (tetradecenoate), no gene assigned.
- ATP [cytosol] + CoA [cytosol] + H+ [periplasm] + Hexadecenoate (n-C16:1) [periplasm] => AMP [cytosol] + H+ [cytosol] + Hexadecenoyl-CoA (n-C16:1CoA) [cytosol] + Diphosphate [cytosol]. Fatty-acid-CoA ligase (hexadecenoate transport via vectoral Co-A coupling), no gene assigned.
- H2O + Hexadecenoyl-CoA (n-C16:1CoA) => CoA + H+ + Hexadecenoate (n-C16:1) in the cytosol. Fatty-acid-CoA thioesterase (hexadecenoate), encoded by WP_028790461.1.
- Acetyl-CoA + D-Glucosamine 1-phosphate => N-Acetyl-D-glucosamine 1-phosphate + CoA + H+ in the cytosol. Glucosamine-1-phosphate N-acetyltransferase (EC 2.3.1.157), encoded by WP_028789561.1.
- N-Acetyl-D-glucosamine 1-phosphate + H+ + UTP => Diphosphate + UDP-N-acetyl-D-glucosamine in the cytosol. UDP-N-acetylglucosamine diphosphorylase (EC 2.7.7.23), encoded by WP_028789561.1.
- Phosphoenolpyruvate + UDP-N-acetyl-D-glucosamine => Phosphate + UDP-N-acetyl-3-O-(1-carboxyvinyl)-D-glucosamine in the cytosol. UDP-N-acetylglucosamine 1-carboxyvinyltransferase (EC 2.5.1.7), encoded by WP_028790206.1 or WP_028791150.1.
- H+ + NADPH + UDP-N-acetyl-3-O-(1-carboxyvinyl)-D-glucosamine => NADP+ + UDP-N-acetylmuramate in the cytosol. UDP-N-acetylenolpyruvoylglucosamine reductase (EC 1.3.1.98), encoded by WP_028790543.1.
- L-Alanine + ATP + UDP-N-acetylmuramate => ADP + H+ + Phosphate + UDP-N-acetylmuramoyl-L-alanine in the cytosol. UDP-N-acetylmuramoyl-L-alanine synthetase (EC 6.3.2.8), encoded by WP_038027543.1.
- ATP + D-Glutamate + UDP-N-acetylmuramoyl-L-alanine => ADP + H+ + Phosphate + UDP-N-acetylmuramoyl-L-alanyl-D-glutamate in the cytosol. UDP-N-acetylmuramoyl-L-alanyl-D-glutamate synthetase (EC 6.3.2.9), encoded by WP_028789970.1.
- Meso-2,6-Diaminoheptanedioate + ATP + UDP-N-acetylmuramoyl-L-alanyl-D-glutamate => ADP + H+ + Phosphate + UDP-N-acetylmuramoyl-L-alanyl-D-gamma-glutamyl-meso-2,6-diaminopimelate in the cytosol. UDP-N-acetylmuramoyl-L-alanyl-D-glutamyl-meso-2,6-diaminopimelate synthetase (EC 6.3.2.13), encoded by WP_028789867.1 or WP_028789886.1.
- D-Glucose 1-phosphate + H+ + UTP => Diphosphate + UDPglucose in the cytosol. UTP-glucose-1-phosphate uridylyltransferase (irreversible) (EC 2.7.7.9), encoded by WP_028789725.1 or WP_028789818.1.
- H2O + 2 NAD+ + UDPglucose => 3 H+ + 2 NADH + UDP-D-glucuronate in the cytosol. UDPglucose 6-dehydrogenase (EC 1.1.1.22), encoded by WP_028790519.1.
- D-Fructose 6-phosphate + L-Glutamine => D-Glucosamine 6-phosphate + L-Glutamate in the cytosol. Glutamine-fructose-6-phosphate transaminase (EC 2.6.1.16), encoded by WP_028789415.1.
- D-Glucosamine 1-phosphate <=> D-Glucosamine 6-phosphate in the cytosol. Phosphoglucosamine mutase (EC 5.4.2.10), encoded by WP_028789693.1.
- D-Glutamate <=> L-Glutamate in the cytosol. Glutamate racemase (EC 5.1.1.3), encoded by WP_028789707.1.
- H2O + Two linked disacharide pentapeptide and tripeptide murein units (uncrosslinked, middle of chain) => D-Alanine + Two linked disacharide tetrapeptide and tripeptide murein units (uncrosslinked, middle of chain) in the extracellular space. Murein D,D-carboxypeptidase (murein5p3p) (periplasm) (EC 3.4.16.4), encoded by WP_028789855.1.
- H2O + 1D-myo-Inositol 1-phosphate => Myo-Inositol + Phosphate in the cytosol. Myo-inositol 1-phosphatase (EC 3.1.3.25), encoded by WP_038023333.1.
- 2 Undecaprenyl-diphospho-N-acetylmuramoyl-(N-acetylglucosamine)-L-ala-D-glu-meso-2,6-diaminopimeloyl-D-ala-D-ala => 2 H+ + Two linked disacharide pentapeptide murein units (uncrosslinked, middle of chain) + 2 Undecaprenyl diphosphate in the extracellular space. Murein polymerizing transglycosylase, encoded by WP_028789871.1.
- Two linked disacharide pentapeptide murein units (uncrosslinked, middle of chain) => D-Alanine + Two disacharide linked murein units, pentapeptide crosslinked tetrapeptide (A2pm->D-ala) (middle of chain) in the extracellular space. Murein crosslinking transpeptidase 1A:(A2pm->D-ala) (periplasm), encoded by WP_028789871.1.
- H2O + Two disacharide linked murein units, pentapeptide crosslinked tetrapeptide (A2pm->D-ala) (middle of chain) => D-Alanine + Two disacharide linked murein units, tetrapeptide corsslinked tetrapeptide (A2pm->D-ala) (middle of chain) in the extracellular space. Murein D,D-carboxypeptidase (murein5px4p) (periplasm) (EC 3.4.16.4), encoded by WP_028789855.1.
- Two linked disacharide pentapeptide murein units (uncrosslinked, middle of chain) => D-Alanyl-D-alanine + Two disacharide linked murein units, pentapeptide corsslinked tripeptide (A2pm->A2pm) (middle of chain) in the extracellular space. Murein crosslinking transpeptidase 1B:(A2pm->A2pm) (periplasm), encoded by WP_028789871.1.
- H2O + Two linked disacharide pentapeptide murein units (uncrosslinked, middle of chain) => D-Alanine + Two linked disacharide pentapeptide and tetrapeptide murein units (uncrosslinked, middle of chain) in the extracellular space. Murein D,D-carboxypeptidase (murein5p5p) (periplasm) (EC 3.4.16.4), encoded by WP_028789855.1.
- H2O + Two linked disacharide pentapeptide and tetrapeptide murein units (uncrosslinked, middle of chain) => D-Alanine + Two linked disacharide tetrapeptide murein units (uncrosslinked, middle of chain) in the extracellular space. Murein D,D-carboxypeptidase (murein5p4p) (periplasm) (EC 3.4.16.4), encoded by WP_028789855.1.
- Two linked disacharide pentapeptide murein units (uncrosslinked, middle of chain) + Undecaprenyl-diphospho-N-acetylmuramoyl-(N-acetylglucosamine)-L-ala-D-glu-meso-2,6-diaminopimeloyl-D-ala-D-ala => H+ + Three linked disacharide pentapeptide murein units (uncrosslinked, middle of chain) + Undecaprenyl diphosphate in the extracellular space. Murein polymerizing transglycosylase 2 (three linked units), encoded by WP_028789871.1.
- Three linked disacharide pentapeptide murein units (uncrosslinked, middle of chain) => 2 D-Alanine + Three disacharide linked murein units (pentapeptide crosslinked tetrapeptide (A2pm->D-ala) tetrapeptide corsslinked tetrapeptide (A2pm->D-ala)) (middle of chain) in the extracellular space. Murein crosslinking transpeptidase 1A:(A2pm->D-ala) (periplasm), encoded by WP_028789871.1.
- H2O + Three disacharide linked murein units (pentapeptide crosslinked tetrapeptide (A2pm->D-ala) tetrapeptide corsslinked tetrapeptide (A2pm->D-ala)) (middle of chain) => D-Alanine + Three disacharide linked murein units (tetrapeptide crosslinked tetrapeptide (A2pm->D-ala) & tetrapeptide corsslinked tetrapeptide (A2pm->D-ala)) (middle of chain) in the extracellular space. Murein D,D-carboxypeptidase (murein5px4px4p) (periplasm) (EC 3.4.16.4), encoded by WP_028789855.1.
- H2O + Undecaprenyl diphosphate => H+ + Phosphate + Undecaprenyl phosphate in the extracellular space. Undecaprenyl-diphosphatase (periplasm), encoded by WP_028790409.1.
- H2O + Undecaprenyl diphosphate => H+ + Phosphate + Undecaprenyl phosphate in the cytosol. Undecaprenyl-diphosphatase, encoded by WP_028790409.1.

Genes: WP_038026459.1, WP_028789526.1, WP_028790451.1, WP_028790889.1, WP_028790448.1, WP_028790452.1, WP_028789906.1, WP_028789945.1, WP_028790882.1, WP_028790461.1, WP_028789561.1, WP_028789725.1, WP_028789818.1, WP_028789415.1, WP_028789707.1, WP_028789871.1, WP_028789855.1, WP_038023333.1, WP_028789971.1, WP_028789693.1, WP_028789867.1, WP_028789886.1, WP_028790206.1, WP_028791150.1, WP_028789969.1, WP_028789970.1, WP_038027543.1, WP_028790543.1, WP_028790409.1, WP_028790519.1, WP_028789907.1

Subsystem: Cell Envelope Biosynthesis